Organism: Micromonospora kangleipakensis. Proteins placed by automatic annotation (unreviewed entries).

Member: coproporphyrinogen III oxidase (coproporphyrin-forming) (EC 1.3.3.15). Genes: EV384_2641 (A0A4Q8B9L5)
  coproporphyrinogen III + 3 O2 = coproporphyrin III + 3 H2O2 [RHEA:43436]
Member: coproporphyrin ferrochelatase (EC 4.99.1.9). Genes: cpfC (EV384_5699, A0A4Q8BG71)
  Fe-coproporphyrin III + 2 H(+) = coproporphyrin III + Fe(2+) [RHEA:49572]

Pathway: protoheme biosynthesis (porphyrin-containing compound metabolism) in Micromonospora kangleipakensis.
